Pathway: Mismatch repair - Intestinibacter bartlettii
KEGG pathway ibr03430
Organism: Intestinibacter bartlettii (Prokaryotes > Bacteria > Clostridia > Intestinibacter)
Genes are placed on KEGG's reference pathway by orthology. The organism may not use every step.
Only part of this genome's gene assignments is listed here.
Class: Genetic Information Processing > Replication and repair

[Genes]
- ligA (NQ514_03280): NAD-dependent DNA ligase LigA [K01972; EC 6.5.1.2]
- NQ514_03210: DNA polymerase III subunit alpha [K02337; EC 2.7.7.7]
- dnaN (NQ514_01200): DNA polymerase III subunit beta [K02338; EC 2.7.7.7]
- holA (NQ514_10510): DNA polymerase III subunit delta [K02340; EC 2.7.7.7]
- NQ514_00355: AAA family ATPase [K02341; EC 2.7.7.7]
- NQ514_10225: 3'-5' exonuclease [K02342; EC 2.7.7.7]
- dnaX (NQ514_01080): DNA polymerase III subunit gamma/tau [K02343; EC 2.7.7.7]
- ssb (NQ514_01280): single-stranded DNA-binding protein [K03111]
- mutS (NQ514_08850): DNA mismatch repair protein MutS [K03555]
- mutL (NQ514_08845): DNA mismatch repair endonuclease MutL [K03572]
- xseA (NQ514_06310): exodeoxyribonuclease VII large subunit [K03601; EC 3.1.11.6]
- xseB (NQ514_06315): exodeoxyribonuclease VII small subunit [K03602; EC 3.1.11.6]
- NQ514_05345: ATP-dependent helicase [K03657; EC 5.6.2.4]
- NQ514_13025: ATP-dependent helicase [K03657; EC 5.6.2.4]
- NQ514_13650: UvrD-helicase domain-containing protein [K03657; EC 5.6.2.4]
- NQ514_06735: PolC-type DNA polymerase III [K03763; EC 2.7.7.7]
- NQ514_13180: endonuclease MutS2 [K07456]
- recJ (NQ514_12605): single-stranded-DNA-specific exonuclease RecJ [K07462; EC 3.1.-.-]
